Phosphatidylglycerol biosynthesis in Clostridium carboxidivorans P7

Class: Phospholipid metabolism. Proteins placed by automatic annotation (unreviewed entries).

Sub-pathway: phosphatidylglycerol from CDP-diacylglycerol
Step 1 of 2: CDP-diacylglycerol--glycerol-3-phosphate 1-phosphatidyltransferase (EC 2.7.8.5). Genes: CcarbDRAFT_1174 (C6PQV7)
  a CDP-1,2-diacyl-sn-glycerol + sn-glycerol 3-phosphate = a 1,2-diacyl-sn-glycero-3-phospho-(1'-sn-glycero-3'-phosphate) + CMP + H(+) [RHEA:12593]
